One subsystem of EMBL GEMs Fervidobacterium changbaicum DSM 17883, a genome-scale metabolic model of Fervidobacterium changbaicum DSM 17883: 5 reactions and 4 genes.
The model file names no subsystems; reactions are grouped by the subsystem or pathway that their identifiers have in BiGG, VMH, KEGG or MetaCyc, so a group may be only a fragment of its pathway.

reaction | equation | compartment | EC | gene rule | PMID
DCMP deaminase | DCMP + H+ + H2O ⇌ DUMP + Ammonium | cytosol | 3.5.4.12 | WP_033191826.1 | -
Thymidylate synthase (FAD dependent) | DUMP + H+ + 5,10-Methylenetetrahydrofolate + NADPH → DTMP + NADP+ + 5,6,7,8-Tetrahydrofolate | cytosol | 2.1.1.148 | WP_090221797.1 | -
Pyrimidine-nucleoside phosphorylase (cytosine) | Cytosine + Alpha-D-Ribose 1-phosphate → Cytidine + Phosphate | cytosol | 2.4.2.2 | WP_090222427.1 | -
ITP:cytidine 5'-phosphotransferase | Cytidine + ITP → CMP + H+ + IDP | cytosol | 2.7.1.48 | WP_033191179.1 | -
Uridine kinase (ITP:Uridine) | ITP + Uridine → H+ + IDP + UMP | cytosol | 2.7.1.48 | WP_033191179.1 | -

Genes: WP_033191826.1, WP_033191179.1, WP_090222427.1, WP_090221797.1

Subsystem: Pyrimidine metabolism